Organism: Hydrogeniiclostridium mannosilyticum. Proteins placed by automatic annotation (unreviewed entries).

Sub-pathway: 1-deoxy-D-xylulose 5-phosphate from D-glyceraldehyde 3-phosphate and pyruvate
Step 1 of 1: 1-deoxy-D-xylulose-5-phosphate synthase (EC 2.2.1.7). Genes: dxs (DPQ25_09015, A0A328UHE5)
  D-glyceraldehyde 3-phosphate + pyruvate + H(+) = 1-deoxy-D-xylulose 5-phosphate + CO2 [RHEA:12605]

Pathway: 1-deoxy-D-xylulose 5-phosphate biosynthesis (metabolic intermediate biosynthesis) in Hydrogeniiclostridium mannosilyticum.
